Gut microbiome atlas model msp_2211: Pyrimidine metabolism
Organism: unclassified Ruminococcus (metagenomic species pangenome msp_2211)
26 reactions.
The model file names no subsystems; reactions are grouped by the subsystem or pathway that their identifiers have in BiGG, VMH, KEGG or MetaCyc, so a group may be only a fragment of its pathway.

- ATP + CMP <-> ADP + CDP in the cytosol. ATP:CMP phosphotransferase (EC 2.7.4.14), no gene assigned.
- ATP + Cytidine -> ADP + CMP in the cytosol. ATP:cytidine 5'-phosphotransferase (EC 2.7.1.48), no gene assigned.
- UTP + Cytidine -> UDP + CMP in the cytosol. UTP:cytidine 5'-phosphotransferase (EC 2.7.1.48), no gene assigned.
- GTP + Cytidine -> GDP + CMP in the cytosol. GTP:cytidine 5'-phosphotransferase (EC 2.7.1.48), no gene assigned.
- ATP + NH3 + UTP <-> ADP + Phosphate + CTP + 2 H+ in the cytosol. UTP:ammonia ligase(ADP-forming) (EC 6.3.4.2), no gene assigned.
- H2O + ATP + L-Glutamine + UTP -> ADP + Phosphate + L-Glutamate + CTP + 2 H+ in the cytosol. UTP:ammonia ligase(ADP-forming) (EC 6.3.4.2), no gene assigned.
- H2O + 2 ATP + L-Glutamine + H2CO3 -> 2 ADP + Phosphate + L-Glutamate + H+ + Carbamoylphosphate in the cytosol. Carbon-dioxide:L-glutamine amido-ligase (ADP-forming, (EC 6.3.5.5), no gene assigned.
- ITP + Cytidine -> CMP + IDP in the cytosol. ITP:cytidine 5'-phosphotransferase (EC 2.7.1.48), no gene assigned.
- ATP + Uridine -> ADP + UMP in the cytosol. ATP:uridine 5'-phosphotransferase (EC 2.7.1.48), no gene assigned.
- ATP + UMP <-> ADP + UDP in the cytosol. ATP:nucleoside-phosphate phosphotransferase (EC 2.7.4.4, 2.7.4.14, 2.7.4.22, 2.7.4.-), no gene assigned.
- H+ + Orotidylic acid <-> CO2 + UMP in the cytosol. Orotidine-5'-phosphate carboxy-lyase (EC 4.1.1.23), no gene assigned.
- UTP + Uridine -> UDP + UMP in the cytosol. UTP:uridine 5'-phosphotransferase (EC 2.7.1.48), no gene assigned.
- GTP + Uridine -> GDP + UMP in the cytosol. GTP:uridine 5'-phosphotransferase (EC 2.7.1.48), no gene assigned.
- ITP + Uridine -> IDP + UMP in the cytosol. ITP:uridine 5'-phosphotransferase (EC 2.7.1.48), no gene assigned.
- NADH + H+ + Orotate -> NAD + S-Dihydroorotate in the cytosol. (S)-Dihydroorotate:(acceptor) oxidoreductase (EC 1.3.1.14, 1.3.99.11, 1.3.3.2), no gene assigned.
- H2O + S-Dihydroorotate <-> H+ + N-Carbamoyl-L-aspartate in the cytosol. (S)-Dihydroorotate amidohydrolase (EC 3.5.2.3), no gene assigned.
- PRPP + Orotate -> PPi + Orotidylic acid in the cytosol. Orotidine-5'-phosphate:pyrophosphate phosphoribosyltransferase (EC 2.4.2.10), no gene assigned.
- Phosphate + H+ + Uridine <-> Uracil + Ribose 1-phosphate in the cytosol. Uridine:orthophosphate ribosyltransferase (EC 2.4.2.2, 2.4.2.3), no gene assigned.
- Phosphate + H+ + Deoxyuridine <-> Uracil + deoxyribose-1-phosphate in the cytosol. deoxyuridine:orthophosphate 2-deoxy-D-ribosyltransferase (EC 2.4.2.1, 2.4.2.4, 2.4.2.23, 2.4.2.2), no gene assigned.
- dGTP + Uridine -> UMP + dGDP in the cytosol. dGTP:uridine 5'-phosphotransferase (EC 2.7.1.48), no gene assigned.
- dGTP + Cytidine -> CMP + dGDP in the cytosol. dGTP:cytidine 5'-phosphotransferase (EC 2.7.1.48), no gene assigned.
- ATP + dTMP <-> ADP + dTDP in the cytosol. ATP:dTMP phosphotransferase (EC 2.7.4.12, 2.7.4.9), no gene assigned.
- ATP + Deoxyuridine -> ADP + dUMP in the cytosol. ATP:deoxyuridine 5'-phosphotransferase (EC 2.7.1.21), no gene assigned.
- UTP + trdrd -> H2O + dUTP + trdox in the cytosol. Ribonucleotide reductase: UTP (EC 1.17.4.2), no gene assigned.
- Uridine + dUTP -> UMP + dUDP in the cytosol. dUTP:uridine 5'-phosphotransferase (EC 2.7.1.48), no gene assigned.
- dUTP + Cytidine -> CMP + dUDP in the cytosol. dUTP:cytidine 5'-phosphotransferase (EC 2.7.1.48), no gene assigned.